# Coenzyme metabolism > NAD/NADP biosynthesis > nicotinamide/nicotinate mononucleotide adenylyltransferase

Organism: Chara braunii
Source: MapMan bin assignment (PLAZA 5.0)

Genes assigned to this bin (2):
- CBR_g34381
- CBR_g34363

Identifier: 7.9.3
Parent bin: Coenzyme metabolism > NAD/NADP biosynthesis
